Exopolysaccharide biosynthesis - Halothermothrix orenii
KEGG pathway hor00543
Organism: Halothermothrix orenii (Prokaryotes > Bacteria > Clostridia > Halothermothrix)
The steps and any description are KEGG's general ones. This genome's genes are matched to them by orthology.
Class: Metabolism > Glycan biosynthesis and metabolism

Extracellular polysaccharides or exopolysaccharides (EPS) are diverse macromolecules synthesized by microorganisms and secreted into the surrounding environment. Major parts of biofilms for bacterial communities are formed by exopolysaccharides, such as colonic acid, alginate, Psl polysaccharide, poly-N-acetyl-glucosamine and vibrio polysaccharide. Other examples of EPSs include amylovoran and stewartan in plant-pathogenic bacteria, as well as industrially used xanthan.

## Genes
- Hore_17910: glycosyl transferase family 4 [K02851; EC 2.7.8.33, 2.7.8.35]
- Hore_23070: serine O-acetyltransferase [K00640; EC 2.3.1.30]
